Phosphatidylethanolamine biosynthesis in Priestia aryabhattai

Class: Phospholipid metabolism. Proteins placed by automatic annotation (unreviewed entries).

Other members. Genes: HNP21_003435 (A0A7W3RFP5)
